RFWD3: predicted functional interactions
Reactome functional interaction network. Organism: Homo sapiens.

- RFWD3 has a predicted functional interaction (classifier score) with CLSPN (0.91), DTL (0.95), PCNA (0.89), POLD3 (0.90), RFC5 (0.89), RPA1 (0.91), RPA2 (0.89), RPA3 (0.89), UBE2N (0.91), USP1 (0.90).